A KEGG organism pathway
Organism: Sphingomonas sanguinis (Prokaryotes > Bacteria > Alphaproteobacteria > Sphingomonas)
Derived from the reference map by orthology, which does not show that the pathway is active here.

Reaction sequence 1 (genes listed for only part of it):
(1) Pyruvate => (R)-2-Methylmalate. Reaction R07399. No gene is listed for this step.
(2) (R)-2-Methylmalate <=> 2-Methylmaleate. (R)-2-Methylmalate <=> 2-Methylmaleate + H2O (R03896, EC 4.2.1.35). Catalysed by 3-isopropylmalate/(R)-2-methylmalate dehydratase large subunit: leuC (KV697_18745); 3-isopropylmalate/(R)-2-methylmalate dehydratase small subunit: leuD (KV697_18750).
(3) 2-Methylmaleate <=> D-erythro-3-Methylmalate. 2-Methylmaleate + H2O <=> D-erythro-3-Methylmalate (R03898, EC 4.2.1.35). Catalysed by 3-isopropylmalate/(R)-2-methylmalate dehydratase large subunit: leuC; 3-isopropylmalate/(R)-2-methylmalate dehydratase small subunit: leuD.
(4) D-erythro-3-Methylmalate <=> 2-Oxobutanoate. 2-Oxobutanoate + CO2 + NADH + H+ <=> D-erythro-3-Methylmalate + NAD+ (R00994, EC 1.1.1.85). Catalysed by 3-isopropylmalate dehydrogenase: leuB (KV697_07290).

Further reactions:
Pyruvate => (S)-2-Acetolactate. (S)-2-Acetolactate + CO2 <=> 2 Pyruvate (R00226, EC 2.2.1.6). Catalysed by acetolactate synthase I/II/III large subunit: KV697_05430, KV697_18720; acetolactate synthase I/III small subunit: ilvN (KV697_05435).
Itaconate <=> Itaconyl-CoA. ATP + Itaconate + CoA <=> ADP + Orthophosphate + Itaconyl-CoA (R02404, EC 6.2.1.5). Catalysed by succinyl-CoA synthetase alpha subunit: sucD (KV697_07815); succinyl-CoA synthetase beta subunit: sucC (KV697_12235).

The pathway described above: C5-Branched dibasic acid metabolism - Sphingomonas sanguinis
KEGG pathway ssag00660
Class: Metabolism > Carbohydrate metabolism
